Pathway: Proteasome - Pyrenophora teres
KEGG pathway pte03050
Organism: Pyrenophora teres (Eukaryotes > Fungi > Ascomycetes > Dothideomycetes)
Projected from a reference pathway through KEGG orthologs, so not all of it need apply to this organism.
Class: Genetic Information Processing > Folding, sorting and degradation

Genes
  PTT_08888: hypothetical protein [K02725; EC 3.4.25.1]
  PTT_19602: hypothetical protein [K02726; EC 3.4.25.1]
  PTT_12659: hypothetical protein [K02727; EC 3.4.25.1]
  PTT_13000: hypothetical protein [K02728; EC 3.4.25.1]
  PTT_11507: hypothetical protein [K02729; EC 3.4.25.1]
  PTT_16156: hypothetical protein [K02730; EC 3.4.25.1]
  PTT_18110: hypothetical protein [K02731; EC 3.4.25.1]
  PTT_06863: hypothetical protein [K02732; EC 3.4.25.1]
  PTT_06861: hypothetical protein [K02734; EC 3.4.25.1]
  PTT_12656: hypothetical protein [K02735; EC 3.4.25.1]
  PTT_06865: hypothetical protein [K02736; EC 3.4.25.1]
  PTT_16006: hypothetical protein [K02737; EC 3.4.25.1]
  PTT_06586: hypothetical protein [K02738; EC 3.4.25.1]
  PTT_10371: hypothetical protein [K02739; EC 3.4.25.1]
  PTT_07452: 26S proteasome regulatory subunit N1 [K03028]
  PTT_14044: 26S proteasome regulatory subunit N10 [K03029]
  PTT_14525: 26S proteasome regulatory subunit N11 [K03030]
  PTT_17929: 26S proteasome regulatory subunit N12 [K03031]
  PTT_11681: 26S proteasome regulatory subunit N2 [K03032]
  PTT_14832: 26S proteasome regulatory subunit N3 [K03033]
  PTT_17557: 26S proteasome regulatory subunit N5 [K03035]
  PTT_07888: 26S proteasome regulatory subunit N6 [K03036]
  PTT_10297: 26S proteasome regulatory subunit N7 [K03037]
  PTT_07356: 26S proteasome regulatory subunit N8 [K03038]
  PTT_17472: 26S proteasome regulatory subunit N9 [K03039]
  PTT_07229: 26S proteasome regulatory subunit T1 [K03061]
  PTT_17801: 26S proteasome regulatory subunit T2 [K03062]
  PTT_12884: 26S proteasome regulatory subunit T3 [K03063]
  PTT_00527: 26S proteasome regulatory subunit T4 [K03064]
  PTT_08703: 26S proteasome regulatory subunit T5 [K03065]
  PTT_14578: 26S proteasome regulatory subunit T6 [K03066]
  PTT_17683: 26S proteasome regulatory subunit N13 [K06691]
  PTT_04919: 26S proteasome regulatory subunit N4 [K06693]
  PTT_19068: proteasome activator subunit 4 [K06699]
  PTT_09361: hypothetical protein [K10881]
